# Citrate cycle (TCA cycle) - Rathayibacter sp. VKM Ac-2759
KEGG pathway rath00020
Organism: Rathayibacter sp. VKM Ac-2759 (Prokaryotes > Bacteria > Actinomycetota > Rathayibacter)
Genes are placed on KEGG's reference pathway by orthology. The organism may not use every step.
Only part of this genome's gene assignments is listed here.
Class: Metabolism > Carbohydrate metabolism

[Citrate cycle, second carbon oxidation, 2-oxoglutarate => oxaloacetate (module M00011, complete in this genome)]
Step 1: 2-Oxoglutarate + Enzyme N6-(lipoyl)lysine => [Dihydrolipoyllysine-residue succinyltransferase] S-succinyldihydrolipoyllysine. 2-Oxoglutarate + Thiamin diphosphate <=> 3-Carboxy-1-hydroxypropyl-ThPP + CO2 (R00621, EC 1.2.4.2). Catalysed by multifunctional 2-oxoglutarate metabolism enzyme: GSU68_11955. Then: 3-Carboxy-1-hydroxypropyl-ThPP + Enzyme N6-(lipoyl)lysine <=> [Dihydrolipoyllysine-residue succinyltransferase] S-succinyldihydrolipoyllysine + Thiamin diphosphate (R03316, EC 1.2.4.2). Catalysed by multifunctional 2-oxoglutarate metabolism enzyme: GSU68_11955. Alternatively: 2-Oxoglutarate + Enzyme N6-(lipoyl)lysine <=> [Dihydrolipoyllysine-residue succinyltransferase] S-succinyldihydrolipoyllysine + CO2 (R01700, EC 1.2.4.2). Catalysed by multifunctional 2-oxoglutarate metabolism enzyme: GSU68_11955.
Step 2: [Dihydrolipoyllysine-residue succinyltransferase] S-succinyldihydrolipoyllysine <=> Succinyl-CoA + Enzyme N6-(dihydrolipoyl)lysine. Succinyl-CoA + Enzyme N6-(dihydrolipoyl)lysine <=> CoA + [Dihydrolipoyllysine-residue succinyltransferase] S-succinyldihydrolipoyllysine (R02570, EC 2.3.1.61). Catalysed by multifunctional 2-oxoglutarate metabolism enzyme: GSU68_11955.
Step 3: Enzyme N6-(dihydrolipoyl)lysine <=> Enzyme N6-(lipoyl)lysine. Enzyme N6-(dihydrolipoyl)lysine + NAD+ <=> Enzyme N6-(lipoyl)lysine + NADH + H+ (R07618, EC 1.8.1.4). Catalysed by dihydrolipoyl dehydrogenase: lpdA (GSU68_00660), lpdA (GSU68_09235).
Step 4: Succinyl-CoA <=> Succinate. ATP + Succinate + CoA <=> ADP + Orthophosphate + Succinyl-CoA (R00405, EC 6.2.1.5). Catalysed by succinyl-CoA synthetase alpha subunit: sucD (GSU68_13310); succinyl-CoA synthetase beta subunit: sucC (GSU68_13315).
Step 5: Succinate <=> Fumarate. Quinone + Succinate <=> Hydroquinone + Fumarate (R02164, EC 1.3.5.1). Catalysed by succinate dehydrogenase iron-sulfur subunit: sdhB (GSU68_12415); succinate dehydrogenase cytochrome b subunit: sdhC (GSU68_12400).
Step 6: Fumarate <=> (S)-Malate. Reaction R01082.
Step 7: (S)-Malate => Oxaloacetate. Reaction R00342 or R00361.

[Pyruvate oxidation, pyruvate => acetyl-CoA (module M00307, complete in this genome)]
Step 1: Pyruvate + Thiamin diphosphate => 2-(alpha-Hydroxyethyl)thiamine diphosphate. Pyruvate + Thiamin diphosphate <=> 2-(alpha-Hydroxyethyl)thiamine diphosphate + CO2 (R00014, EC 1.2.4.1). Catalysed by pyruvate dehydrogenase E1 component: aceE (GSU68_10345).
Step 2: 2-(alpha-Hydroxyethyl)thiamine diphosphate + Enzyme N6-(lipoyl)lysine <=> [Dihydrolipoyllysine-residue acetyltransferase] S-acetyldihydrolipoyllysine + Thiamin diphosphate (R03270, EC 1.2.4.1). Catalysed by pyruvate dehydrogenase E1 component: aceE.
Step 3: [Dihydrolipoyllysine-residue acetyltransferase] S-acetyldihydrolipoyllysine <=> Acetyl-CoA + Enzyme N6-(dihydrolipoyl)lysine. Acetyl-CoA + Enzyme N6-(dihydrolipoyl)lysine <=> CoA + [Dihydrolipoyllysine-residue acetyltransferase] S-acetyldihydrolipoyllysine (R02569, EC 2.3.1.12). Catalysed by pyruvate dehydrogenase E2 component (dihydrolipoyllysine-residue acetyltransferase): sucB (GSU68_09240).
  Alternative to steps 1-3: Pyruvate => Acetyl-CoA. Pyruvate + CoA + NAD+ <=> Acetyl-CoA + CO2 + NADH + H+ (R00209, EC 1.2.1.104). Catalysed by pyruvate dehydrogenase E1 component: aceE; dihydrolipoyl dehydrogenase: lpdA; pyruvate dehydrogenase E2 component (dihydrolipoyllysine-residue acetyltransferase): sucB.
Step 4: Enzyme N6-(dihydrolipoyl)lysine <=> Enzyme N6-(lipoyl)lysine. Reaction R07618 (lpdA), as in step 3 of module M00011.

[Citrate cycle, first carbon oxidation, oxaloacetate => 2-oxoglutarate (module M00010, complete in this genome)]
Step 1: Oxaloacetate + Acetyl-CoA <=> Citrate. Reaction R00351.
Step 2: Citrate <=> Isocitrate. Citrate <=> cis-Aconitate + H2O (R01325, EC 4.2.1.3). Catalysed by aconitate hydratase A / 2-methylisocitrate dehydratase: acnA (GSU68_09150). Then: Isocitrate <=> cis-Aconitate + H2O (R01900, EC 4.2.1.3). Catalysed by aconitate hydratase A / 2-methylisocitrate dehydratase: acnA. Alternatively: Citrate <=> Isocitrate (R01324, EC 4.2.1.3). Catalysed by aconitate hydratase A / 2-methylisocitrate dehydratase: acnA.
Step 3: Isocitrate => 2-Oxoglutarate. Reaction R01899 then R00268 or R00267 or R00709.

[Modules complete in this genome]
  Citrate cycle, first carbon oxidation, oxaloacetate => 2-oxoglutarate (M00010)
  Citrate cycle, second carbon oxidation, 2-oxoglutarate => oxaloacetate (M00011)
  Gluconeogenesis, oxaloacetate => fructose-6P (M00003)
  Pyruvate oxidation, pyruvate => acetyl-CoA (M00307)
  Methylcitrate cycle (M00982)
